Organism: Aegilops tauschii
Source: MapMan bin assignment (PLAZA 5.0)

Genes assigned to this bin (2):
- AET3Gv20762100
- AET5Gv20338400

MapMan bin: Protein modification > lipidation > glycophosphatidylinositol (GPI) anchor addition > GPI pre-assembly > GPI N-acetylglucosamine transferase complex > component PIG-A
Identifier: 18.3.4.1.1.1
Parent bin: Protein modification > lipidation > glycophosphatidylinositol (GPI) anchor addition > GPI pre-assembly > GPI N-acetylglucosamine transferase complex
